Tyrosine metabolism in Phascolarctos cinereus
Subsystem of 38626 (GEMsforTrophicLevels), a genome-scale metabolic model of Phascolarctos cinereus. It holds 76 reactions and 51 genes.

- H+ + phenylalanine -> CO2 + phenethylamine in the cytosol. HMR_4681 (EC 4.1.1.28), encoded by DDC.
- H2O + O2 + phenethylamine -> H+ + H2O2 + NH3 + phenylacetaldehyde in the cytosol. HMR_4682 (EC 1.4.3.4, 1.4.3.21), encoded by AOC1 or LOC110214856 or MAOA or AOC3 or ENSPCIG00000021493.
- H2O + NAD+ + phenylacetaldehyde -> 2 H+ + NADH + phenylacetate in the cytosol. HMR_4683 (EC 1.2.1.5, 1.2.1.39), encoded by LOC110222150 or ENSPCIG00000007556 or LOC110195544 or ALDH1A3 or ALDH3B1. PMID 15230339.
- 2 H+ + NADPH + phenylacetate <-> H2O + NADP+ + phenylacetaldehyde in the cytosol. HMR_4686 (EC 1.2.1.5), encoded by LOC110222150 or ENSPCIG00000007556 or LOC110195544 or ALDH1A3 or ALDH3B1. PMID 17379813, 18621017.
- H+ + NADPH + O2 + phenethylamine -> H2O + NADP+ + tyramine in the cytosol. Formation of Tyraminium, no gene assigned. PMID 23683503.
- PAPS + tyramine -> H+ + PAP + tyramine-O-sulfate in the cytosol. HMR_8535 (EC 2.8.2.1), encoded by ENSPCIG00000024742 or ENSPCIG00000035926.
- H+ + NADPH + O2 + tyramine -> dopamine + H2O + NADP+ in the cytosol. Formation of Dopamine, no gene assigned. PMID 23683503.
- dopamine + PAPS -> dopamine-3-O-sulfate + H+ + PAP in the cytosol. HMR_7689 (EC 2.8.2.1), encoded by ENSPCIG00000024742 or ENSPCIG00000035926.
- dopamine + PAPS -> H+ + PAP + Dopamine 4-O-Sulphate in the cytosol. Dopamine 4-O-Sulfotransferase (EC 2.8.2.1), encoded by ENSPCIG00000024742 or ENSPCIG00000035926. PMID 23683503.
- dopamine + UDP-glucuronate -> H+ + UDP + Dopamine-4-O-Glucuronide in the cytosol. Dopamine 4-O-Glucuronidation (EC 2.4.1.17), encoded by (CHPF and CHSY1) or CSGALNACT2 or CSGALNACT1. PMID 19116261.
- dopamine + UDP-glucuronate -> H+ + UDP + Dopamine-3-O-Glucuronide in the cytosol. Dopamine 3-O-Glucuronidation (EC 2.4.1.17), encoded by (CHPF and CHSY1) or CSGALNACT2 or CSGALNACT1. PMID 23683503.
- 2 dopamine + O2 -> 2 dopamine-O-quinone + 2 H2O in the cytosol. Tyrosinase: Dopamine Oxidation (EC 1.14.18.1), encoded by TYR. PMID 10563835.
- dopamine-O-quinone + H2O2 -> H2O + 6-Hydroxydopamine-Quinone in the cytosol. Dopamine-O-Quinone Oxidase, no gene assigned. PMID 10563835.
- cysteine + dopamine-O-quinone -> 5-S-Cysteinyldopamine in the cytosol. Dopamine-O-Quinone Cysteine Addition, no gene assigned. PMID 9952424.
- homogentisate + NADPH + O2 -> CO2 + gentisate aldehyde + H2O + NADP+ in the cytosol. HMR 4702 (EC 4.1.1.-), no gene assigned.
- gentisate aldehyde + H2O + NAD+ -> 2,5-dihydroxybenzoate + 2 H+ + NADH in the cytosol. HMR_4703 (EC 1.2.1.29), encoded by LOC110207271. PMID 11569919, 16143537.
- gentisate aldehyde + H2O + O2 -> 2,5-dihydroxybenzoate + H+ + H2O2 in the cytosol. HMR_4704 (EC 1.2.3.1), encoded by LOC110207271. PMID 11569919, 16143537.
- H+ + NADPH + O2 -> H2O2 + NADP+ in the cytosol. HMR_7701 (EC 1.11.1.-, 1.6.3.1), encoded by DUOX1 or LOC110223721.
- noradrenaline + PAPS -> H+ + norepinephrine sulfate + PAP in the cytosol. HMR_8094, encoded by ENSPCIG00000024742 or ENSPCIG00000035926.
- H2O + methylamine + O2 -> formaldehyde + H+ + H2O2 + NH3 in the cytosol. HMR_8529 (EC 1.4.3.6, 1.4.3.21, 1.4.3.22), encoded by AOC1 or AOC3 or ENSPCIG00000021493.
- formaldehyde + GSH <-> hydroxymethylglutathione in the cytosol. HMR_3935 (EC 4.4.1.22), encoded by HMGCL.
- formaldehyde + GSH + NAD+ <-> formylglutathione + H+ + NADH in the cytosol. HMR_8530 (EC 1.1.1.1), encoded by ENSPCIG00000001319 or LOC110209846 or LOC110203899 or ADH5 or LOC110209668 or ENSPCIG00000023507 or ADHFE1 or ENSPCIG00000031038 or ENSPCIG00000031896 or LOC110204693 or LOC110203901 or LOC110204407 or LOC110209639.
- PAPS + triiodothyronine -> 3,5,3-triiodothyronine-4-sulfate + H+ + PAP in the cytosol. HMR_8534 (EC 2.8.2.1), encoded by ENSPCIG00000024742 or ENSPCIG00000035926.
- O2 + tetrahydrobiopterin + tyrosine -> 4alpha-hydroxytetrahydrobiopterin + L-dopa in the cytosol. HMR_8537 (EC 1.14.16.2), encoded by TH.
- 2 L-dopa + O2 -> 2 H2O + 2 L-dopaquinone in the cytosol. HMR_8542 (EC 1.14.18.1), encoded by TYR.
- O2 + 2 tyrosine -> 2 L-dopa in the cytosol. HMR_8541 (EC 1.14.18.1), encoded by TYR.
- 2 4-coumarate + O2 -> 2 caffeate in the cytosol. HMR_8630 (EC 1.14.18.1), encoded by TYR.
- H2O + methylamine + O2 -> formaldehyde + H2O2 + NH4+ in the cytosol. Methylamine Oxidase (EC 1.4.3.6), encoded by AOC1 or AOC3 or ENSPCIG00000021493. PMID 11136547, 14715500, 9131641.
- 5,6-dihydroxyindole-2-carboxylate -> Melanin in the cytosol. Tyrosinase, encoded by ENSPCIG00000014999 or ENSPCIG00000035511 or ENSPCIG00000036977. PMID 9434945.
- H2O + 3,3-diiodo-L-thyronine-4-O-sulfate <-> H+ + sulfate + 3,3-diiodo-L-thyronine in the Golgi apparatus. Steryl-Sulfatase (EC 3.1.6.2), encoded by STS. PMID 11861502, 2765556, 3988241, 7263841, 8767510.
- H2O + 3,5-diiodo-L-thyronine-4-O-sulfate <-> H+ + sulfate + 3,5-diiodo-L-thyronine in the Golgi apparatus. Steryl-Sulfatase (EC 3.1.6.2), encoded by STS. PMID 11861502, 2765556, 3988241, 7263841, 8767510.
- H2O + 3-monoiodo-L-thyronine-4-O-sulfate <-> H+ + sulfate + 3-monoiodo-L-thyronine in the Golgi apparatus. Steryl-Sulfatase (EC 3.1.6.2), encoded by STS. PMID 11861502, 2765556, 3988241, 7263841, 8767510.
- H2O + 3,3-diiodo-L-thyronine-4-O-sulfate <-> 3,3-diiodo-L-thyronine + H+ + sulfate in the endoplasmic reticulum. Steryl-Sulfatase (EC 3.1.6.2), encoded by STS. PMID 11861502, 2765556, 3988241, 7263841, 8767510.
- H2O + 3,5-diiodo-L-thyronine-4-O-sulfate <-> 3,5-diiodo-L-thyronine + H+ + sulfate in the endoplasmic reticulum. Steryl-Sulfatase (EC 3.1.6.2), encoded by STS. PMID 11861502, 2765556, 3988241, 7263841, 8767510.
- H2O + 3-monoiodo-L-thyronine-4-O-sulfate <-> 3-monoiodo-L-thyronine + H+ + sulfate in the endoplasmic reticulum. Steryl-Sulfatase (EC 3.1.6.2), encoded by STS. PMID 11861502, 2765556, 3988241, 7263841, 8767510.
- UDP-glucuronate + 3,5,3,5-Tetraiodothyroacetate -> H+ + UDP + 3,5,3,5-Tetraiodothyroacetate-Beta-D-Glucuronoside in the endoplasmic reticulum. Glucuronosyltransferase (EC 2.4.1.17), encoded by LOC110198831. PMID 3090812, 7364927, 8070342, 9633995.
- UDP-glucuronate + 3,3,5-Triiodothyroacetate -> H+ + UDP + 3,3,5-Triiodothyroacetate-Beta-D-Glucuronoside in the endoplasmic reticulum. Glucuronosyltransferase (EC 2.4.1.17), encoded by LOC110198831. PMID 2229315, 8070342, 9633995.
- UDP-glucuronate + 3,5,3-Triiodothyroacetate -> H+ + UDP + 3,5,3-Triiodothyroacetate-Beta-D-Glucuronoside in the endoplasmic reticulum. Glucuronosyltransferase (EC 2.4.1.17), encoded by LOC110198831. PMID 2229315, 8070342, 9633995.
- UDP-glucuronate + 3,5-Diiodothyroacetate -> H+ + UDP + 3,5-Diiodothyroacetate-Beta-D-Glucuronoside in the endoplasmic reticulum. Glucuronosyltransferase (EC 2.4.1.17), encoded by LOC110198831. PMID 2627761, 7410532, 8070342, 9633995.
- GSH + L-dopaquinone <-> 5-S-glutathionyl-L-dopa in the peroxisome. Glutathione Transferase (EC 2.5.1.18), encoded by GSTK1. PMID 10903891.
- GSH + adrenochrome <-> 5-S-glutathionyl-adrenochrome hydroquinone in the peroxisome. Glutathione Transferase (EC 2.5.1.18), encoded by GSTK1. PMID 9038184, 9164836.
- GSH + noradrenochrome <-> 5-S-glutathionyl-noradrenochrome hydroquinone in the peroxisome. Glutathione Transferase (EC 2.5.1.18), encoded by GSTK1. PMID 9038184, 9164836.
- GSH + L-dopachrome <-> 5-S-glutathionyl-dopachrome hydroquinone in the peroxisome. Glutathione Transferase (EC 2.5.1.18), encoded by GSTK1. PMID 10903891.
- GSH + dopaminochrome <-> 5-S-glutathionyl-aminochrome reduced in the peroxisome. Glutathione Transferase (EC 2.5.1.18), encoded by GSTK1. PMID 10783391, 12042665, 12618591, 12720545, 14742434, 1885604, 2034681, 2345169, 7587384, 7789971, 8276420, 8307579, 8473333, 8617495, 8703034, 9278457, 9396740, 9417084, 9480897, 9503014.
- H2O2 + dopamine -> 2 H2O + dopamine-O-quinone in the lysosome. Peroxidase (EC 1.11.1.7), encoded by MPO or PRDX6. PMID 9164836.
- H2O2 + dopamine -> 2 H2O + dopamine-O-quinone in the peroxisome. Peroxidase (EC 1.11.1.7), no gene assigned. PMID 9164836.
- GSH + dopamine-O-quinone <-> 5-S-glutathionyl-dopamine in the peroxisome. Glutathione Transferase (EC 2.5.1.18), encoded by GSTK1. PMID 10903891, 9164836.
- O2 + hordenine -> H2O + N,N-dimethyldopaminequinone in the Golgi apparatus. Tyrosinase (EC 1.14.18.1), encoded by TYR. PMID 10620346.
- O2 + hordenine -> H2O + N,N-dimethyldopaminequinone in the lysosome. Tyrosinase (EC 1.14.18.1), encoded by TYR. PMID 10620346.
- noradrenaline -> 5 H+ + noradrenochrome in the endoplasmic reticulum. Methionine Synthase (EC 2.1.1.13), no gene assigned.
- acetyl-CoA + tyrosine -> CoA + H+ + N-Acetyl-Tyrosine in the mitochondria. Acetylation of Tyrosine (EC 2.3.1.1), no gene assigned. PMID 7705801, 2507878, 11005799.
- fumarylacetoacetate + H+ + NADH -> NAD+ + Succinyl-Acetoacetate in the cytosol. Alternative Route for Formation of Succinylacetone, from Fumarylacetoacetate, no gene assigned. PMID 270706, 8790725, 12052898, 16448836, 7246125, 8776026.
- H+ + Succinyl-Acetoacetate -> CO2 + Succinylacetone in the cytosol. Alternative Route for Formation of Succinylacetone, from Succinyl-Acetoacetate, no gene assigned. PMID 270706, 8790725, 12052898, 16448836, 7246125, 8776026.
- 4-maleylacetoacetate + H+ + NADH -> NAD+ + Succinyl-Acetoacetate in the cytosol. Alternative Route for Formation of Succinylacetone, from Maleylacetoacetate, no gene assigned. PMID 270706, 8790725, 12052898, 16448836, 7246125, 8776026.
- 3-O-methyldopa + AKG <-> glutamate + Vanilpyruvic Acid in the cytosol. Formation of Vanilpyruvic Acid from Vanilalanine (EC 2.6.1.2), encoded by PPP1R16A or GPT2 or ENSPCIG00000032057.
- H+ + NADH + Vanilpyruvic Acid <-> NAD+ + Vanil-Lactate in the cytosol. Formation of Vanil-Lactate, no gene assigned.
- acetyl-CoA + 3-O-methyldopa -> CoA + H+ + N-Acetylvanilalanine in the mitochondria. Acetylation of 3-Methoxy-Tyrosine, no gene assigned.
- 3,4-dihydroxyphenylacetaldehyde + H+ + NADPH -> NADP+ + 3,4-Dihydroxyphenylethanol in the cytosol. 3, 4-Dihydroxyphenylethanol:NADP+ Reductase (EC 1.1.1.2), encoded by AKR1A1. PMID 10797558.
- H2O + 5-S-glutathionyl-L-dopa <-> glutamate + 5-S-Cysteinylglycine Dopa in the extracellular. Gamma-Glutamyltransferase (EC 2.3.2.2), encoded by GGT5. PMID 9195564.
- H2O + 5-S-Cysteinylglycine Dopa -> glycine + 5-S-cysteinyldopa in the extracellular. Cysteinylglycine Dipeptidase, no gene assigned. PMID 9195564.
- H2O + NAD+ + phenylacetaldehyde -> 2 H+ + NADH + phenylacetate in the mitochondria. HMR_4685 (EC 1.2.1.5, 1.2.1.39), encoded by LOC110222150 or ENSPCIG00000007556 or LOC110195544 or ALDH1A3 or ALDH3B1. PMID 15230339.
- 2 H+ + NADPH + phenylacetate <-> H2O + NADP+ + phenylacetaldehyde in the mitochondria. HMR_4687 (EC 1.2.1.5), encoded by LOC110222150 or ENSPCIG00000007556 or LOC110195544 or ALDH1A3 or ALDH3B1. PMID 17379813, 18621017.
- 2 H+ + H2O2 + 2 iodide -> 2 H2O + iodine in the cytosol. HMR_6988 (EC 1.11.1.8), encoded by TPO.
- 3-iodo-L-tyrosine + iodine -> 3,5-diiodo-L-tyrosine + H+ + iodide in the cytosol. HMR_8543 (EC 1.11.1.8), encoded by TPO.
- iodine + tyrosine -> 3-iodo-L-tyrosine + H+ + iodide in the cytosol. HMR_8544 (EC 1.11.1.8), encoded by TPO.
- 2 2-carboxy-2,3-dihydro-5,6-dihydroxyindole + O2 -> 2 H2O + 2 L-dopachrome in the cytosol. HMR_8533 (EC 1.14.18.1), encoded by TYR.
- H+ + L-dopachrome -> CO2 + 5,6-dihydroxyindole in the cytosol. HMR_9733, no gene assigned.
- O2 + 2 5,6-dihydroxyindole -> 2 H2O + 2 indole-5,6-quinone in the cytosol. HMR_9734 (EC 1.14.18.1), encoded by TYR.
- 5,6-dihydroxyindole-2-carboxylate + O2 + indole-5,6-quinone -> H2O + eumelanin in the cytosol. HMR_8540, no gene assigned.
- H+ + L-dopachrome + NADH <-> 2-carboxy-2,3-dihydro-5,6-dihydroxyindole + NAD+ in the cytosol. RE3198, no gene assigned. PMID 11744399.
- H+ + L-dopachrome -> CO2 + dopaminochrome in the cytosol. L-Dopachrome Decarboxylation, no gene assigned. PMID 23683503.
- 2,3-Dihydro-1H-Indole-5,6-Dione <-> dopaminochrome in the cytosol. 2, 3-Dihydro-1H-Indole-5, 6-Dione Tautomerization, no gene assigned.
- 2 dopaminochrome + O2 -> 2 H2O + 2 indole-5,6-quinone in the cytosol. Tyrosinase: 5, 6-Dihydroxyindole Oxygen Oxidoreductase (EC 1.14.18.1), encoded by TYR. PMID 24548101.
- leukoaminochrome + O2 -> H2O2 + 2,3-Dihydro-1H-Indole-5,6-Dione in the cytosol. Leukoaminochrome Autoxidation, no gene assigned. PMID 22966478.
- H+ + NADPH + 2,3-Dihydro-1H-Indole-5,6-Dione -> leukoaminochrome + NADP+ in the cytosol. Dt-Diaphorase: NADP Quinone Oxireductase, encoded by NQO1. PMID 22966478.
- H+ + NADH + 2,3-Dihydro-1H-Indole-5,6-Dione -> leukoaminochrome + NAD+ in the cytosol. Dt-Diaphorase: NAD Quinone Oxireductase, encoded by NQO1. PMID 22966478.

Genes: HMGCL, DDC, AOC1, LOC110214856, MAOA, AOC3, ENSPCIG00000021493, LOC110222150, ENSPCIG00000007556, LOC110195544, ALDH1A3, ALDH3B1, LOC110207271, TPO, ENSPCIG00000024742, ENSPCIG00000035926, DUOX1, LOC110223721, ENSPCIG00000001319, LOC110209846, LOC110203899, ADH5, LOC110209668, ENSPCIG00000023507, ADHFE1, ENSPCIG00000031038, ENSPCIG00000031896, LOC110204693, LOC110203901, LOC110204407, LOC110209639, TYR, TH, ENSPCIG00000014999, ENSPCIG00000035511, ENSPCIG00000036977, STS, LOC110198831, GSTK1, MPO, PRDX6, PPP1R16A, GPT2, ENSPCIG00000032057, CHPF, CHSY1, CSGALNACT2, CSGALNACT1, AKR1A1, GGT5, NQO1